Other Amino Acid Metabolism in Streptomyces sparsogenes ATCC 25498
Subsystem of EMBL GEMs Streptomyces sparsogenes ATCC 25498, a genome-scale metabolic model of Streptomyces sparsogenes ATCC 25498. It holds 5 reactions and 6 genes.
The model file names no subsystems; reactions are grouped by the subsystem or pathway that their identifiers have in BiGG, VMH, KEGG or MetaCyc, so a group may be only a fragment of its pathway.

1. Amidase, EC 3.5.1.4
   H2O + Acetamide → Acetate + Ammonium  (cytosol)
   Genes: WP_065960651.1 or WP_065968428.1

2. Choline dehydrogenase, EC 1.1.1.1
   Choline + NAD+ → Betaine aldehyde + H+ + NADH  (cytosol)
   Genes: WP_065967658.1

3. D amino acid oxidase, EC 1.4.3.3
   D-Alanine + H2O + O2 → Hydrogen peroxide + Ammonium + Pyruvate  (cytosol)
   Genes: WP_065965899.1 or WP_079151340.1

4. G glutamyltransferase, EC 2.3.2.2
   L-Alanine + Reduced glutathione → Cys-Gly + 5 L Glutamyl L alanine  (cytosol)
   Genes: WP_065967351.1

5. NH4OH dissociation
   H+ + Ammonium hydroxide ⇌ H2O + Ammonium  (cytosol)